Solute transport > carrier-mediated transport > CDF superfamily > CDF family > zinc cation transporter (Zn-CDF)
Miscanthus sinensis, MapMan bin assignment (PLAZA 5.0)

Identifier: 24.2.9.2.3
Parent bin: Solute transport > carrier-mediated transport > CDF superfamily > CDF family

Genes assigned to this bin (6):
Misin07G310600, Misin13G105400, Misin16G041600, Misin17G033300, MisinT066600, MisinT067000
